Oribacterium_sp._NK2B42_[OrispNK2B42_FD]-draft (thh32/MiMiC2): Entner-Doudoroff pathway III (semi-phosphorylative)
Organism: Oribacterium sp. NK2B42
12 reactions and 4 genes.

1. 2-phospho-D-glycerate hydro-lyase (phosphoenolpyruvate-forming), EC 4.2.1.11
   2-Phospho-D-glycerate <-> H2O + Phosphoenolpyruvate  (cytosol)
   Genes: scaffold00007_118965_120221
   KEGG R00658; MetaNetX MNXR97932

2. ATP:pyruvate 2-O-phosphotransferase, EC 2.7.1.40
   H+ + ADP + Phosphoenolpyruvate -> ATP + Pyruvate  (cytosol)
   Genes: scaffold00005_58180_59544
   KEGG R00200; MetaNetX MNXR103371

3. D-4-Hydroxy-2-oxoglutarate glyoxylate-lyase, EC 4.1.1.112, 4.1.1.3, 7.2.4.2
   (2R)-2-hydroxy-4-oxopentanedioate <-> Glyoxalate + Pyruvate  (cytosol)
   Genes: scaffold00013_15593_14181

4. GTP:pyruvate 2-O-phosphotransferase, EC 2.7.1.40
   H+ + Phosphoenolpyruvate + GDP -> Pyruvate + GTP  (cytosol)
   Genes: scaffold00005_58180_59544
   KEGG R00430; MetaNetX MNXR100460

5. CTP:pyruvate 2-O-phosphotransferase, EC 2.7.1.40
   H+ + Phosphoenolpyruvate + CDP -> Pyruvate + CTP  (cytosol)
   Genes: scaffold00005_58180_59544
   KEGG R00572; MetaNetX MNXR103373

6. UTP:pyruvate 2-O-phosphotransferase, EC 2.7.1.40
   H+ + Phosphoenolpyruvate + UDP -> Pyruvate + UTP  (cytosol)
   Genes: scaffold00005_58180_59544
   KEGG R00659; MetaNetX MNXR103372

7. ITP:pyruvate 2-O-phosphotransferase, EC 2.7.1.40
   H+ + Phosphoenolpyruvate + IDP -> Pyruvate + ITP  (cytosol)
   Genes: scaffold00005_58180_59544
   KEGG R00724; MetaNetX MNXR103374

8. dATP:pyruvate 2-O-phosphotransferase, EC 2.7.1.40
   H+ + Phosphoenolpyruvate + dADP -> Pyruvate + dATP  (cytosol)
   Genes: scaffold00005_58180_59544
   KEGG R01138; MetaNetX MNXR97145

9. dGTP:pyruvate 2-O-phosphotransferase, EC 2.7.1.40
   H+ + Phosphoenolpyruvate + dGDP -> Pyruvate + dGTP  (cytosol)
   Genes: scaffold00005_58180_59544
   KEGG R01858; MetaNetX MNXR95613

10. NTP:pyruvate O2-phosphotransferase, EC 2.7.1.40
   H+ + Phosphoenolpyruvate + NDP -> Pyruvate + NTP  (cytosol)
   Genes: scaffold00005_58180_59544
   KEGG R02320; MetaNetX MNXR107441

11. 2-Phospho-D-glycerate 2,3-phosphomutase, EC 5.4.2.12
   2-Phospho-D-glycerate <-> 3-Phosphoglycerate  (cytosol)
   Genes: scaffold00042_4792_6324
   KEGG R01518; MetaNetX MNXR102547

12. 3-Phospho-D-erythronate hydro-lyase, EC 4.2.1.11
   3-Phospho-D-erythronate <-> H2O + Phosphoenol-4-deoxy-3-tetrulosonate  (cytosol)
   Genes: scaffold00007_118965_120221
   KEGG R04206; MetaNetX MNXR108733